EMBL GEMs Ornithinibacillus scapharcae TW25, a genome-scale metabolic model of Ornithinibacillus scapharcae TW25: subsystems with one or two reactions
The model file names no subsystems; reactions are grouped by the subsystem or pathway that their identifiers have in BiGG, VMH, KEGG or MetaCyc, so a group may be only a fragment of its pathway.

Ubiquinone and other terpenoid-quinone biosynthesis
1. 2 succinyl 6 hydroxy 2 4 cyclohexadiene 1 carboxylate synthase (2S6HCCi), EC 2.2.1.9, 2.5.1.64, 4.1.1.71
   2-Oxoglutarate + H+ + Isochorismate → 2-Succinyl-6-hydroxy-2,4-cyclohexadiene-1-carboxylate + CO2 + Pyruvate  (cytosol)
   Genes: WP_010097122.1

PHAs Metabolism
1. 3 Hydroxyacyl ACPCoA Transacylase (3HAACOAT120)
   (R)-3-Hydroxydodecanoyl-[acyl-carrier protein] + Coenzyme A ⇌ Acyl carrier protein + (R)-3-Hydroxydodecanoyl-CoA  (cytosol)
2. R  Hydroxyacyl CoANADP oxidoreductase (RHACOAR120)
   3-Oxododecanoyl-CoA + H+ + Nicotinamide adenine dinucleotide phosphate - reduced ⇌ Nicotinamide adenine dinucleotide phosphate + (R)-3-Hydroxydodecanoyl-CoA  (cytosol)
   Genes: WP_010095340.1

Benzoate degradation
1. 3-oxoadipyl-CoA thiolase (3OXCOAT), EC 2.3.1.174
   Coenzyme A + 3-Oxoadipyl-CoA → Acetyl-CoA + Succinyl-CoA  (cytosol)
   Genes: WP_010097785.1

Urea cycle and metabolism of amino groups
1. 4-Aminobutyraldehyde:NAD+ oxidoreductase (4ABUTD), EC 1.2.1.3
   4-Aminobutanal + H2O + Nicotinamide adenine dinucleotide phosphate → 4-Aminobutanoate + 2 H+ + Nicotinamide adenine dinucleotide phosphate - reduced  (cytosol)
   Genes: WP_010097471.1

Propanoate metabolism
1. Acetyl-CoA synthase (propionate) (ACS2), EC 6.2.1.17
   ATP + Coenzyme A + Propionate (n-C3:0) → AMP + Propanoyl-CoA + Diphosphate  (cytosol)
   Genes: WP_010094193.1 or WP_010094948.1
2. Propionyl-CoA carboxylase (PPCOAC), EC 6.4.1.3
   ATP + Bicarbonate + Propanoyl-CoA → ADP + H+ + (S)-Methylmalonyl-CoA + Phosphate  (cytosol)
   Genes: WP_010095658.1 or WP_029190949.1 or (WP_010095660.1 and WP_029190949.1)

Alternate Carbon, Butanediol Metabolism
1. Acetoin dehydrogenase (ACTD2)
   Coenzyme A + Nicotinamide adenine dinucleotide + R Acetoin → Acetaldehyde + Acetyl-CoA + H+ + Nicotinamide adenine dinucleotide - reduced  (cytosol)
   Genes: WP_010096157.1 and WP_010096158.1 and WP_010096160.1

Nucleotides
1. Adenylate kinase (d form) (ADKd)
   DAMP + DATP ⇌ 2 DADP  (cytosol)
   Genes: WP_010095737.1
2. Sulfate adenylyltransferase (SADT), EC 2.7.7.4
   ATP + H+ + Sulfate → Adenosine 5'-phosphosulfate + Diphosphate  (cytosol)
   Genes: WP_010093986.1

Purine metabolism (De novo)
1. Phosphoribosylaminoimidazole carboxylase  ATP dependent (AIRC1)
   5-amino-1-(5-phospho-D-ribosyl)imidazole + ATP + CO2 + H2O → 5-amino-1-(5-phospho-D-ribosyl)imidazole-4-carboxylate + ADP + 2 H+ + Phosphate  (cytosol)
   Genes: WP_010097461.1 and WP_010097462.1

Amino Acid Metabolism
1. L-alanine dehydrogenase (ALAD_L), EC 1.4.1.1
   L-Alanine + H2O + Nicotinamide adenine dinucleotide → H+ + Nicotinamide adenine dinucleotide - reduced + Ammonium + Pyruvate  (cytosol)
   Genes: WP_010099185.1
2. Ornithine transacetylase (ORNTAC), EC 2.3.1.35
   N2-Acetyl-L-ornithine + L-Glutamate ⇌ N-Acetyl-L-glutamate + Ornithine  (cytosol)
   Genes: WP_010093706.1

Stickland Reaction
1. D-alanine transaminase (ALATA_D), EC 2.6.1.21
   2-Oxoglutarate + D-Alanine ⇌ D-Glutamate + Pyruvate  (cytosol)
   Genes: WP_010093818.1

Redox Metabolism
1. Aldehyde dehydrogenase  formaldehyde  NAD (ALDD1), EC 1.2.1.46
   Formaldehyde + H2O + Nicotinamide adenine dinucleotide → Formate + 2 H+ + Nicotinamide adenine dinucleotide - reduced  (cytosol)
   Genes: WP_010097789.1 or WP_010098700.1

ATP-driven transport
1. L-arginine transport via ABC system (ARGabc), EC 3.6.3.21
   ATP [cytosol] + H2O [cytosol] + L-Arginine [extracellular space] → ADP [cytosol] + L-Arginine [cytosol] + H+ [cytosol] + Phosphate [cytosol]
   Genes: WP_010098174.1 and WP_010098176.1 and WP_010098177.1

Glycine, serine and threonine metabolism
1. Betaine-aldehyde dehydrogenase (BETALDHx), EC 1.2.1.8
   Betaine aldehyde + H2O + Nicotinamide adenine dinucleotide → Glycine betaine + 2 H+ + Nicotinamide adenine dinucleotide - reduced  (cytosol)
   Genes: WP_010097789.1
2. Glycine-cleavage complex (GCCa), EC 1.4.4.2
   Glycine + H+ + Lipoylprotein → CO2 + S Aminomethyldihydrolipoylprotein  (cytosol)
   Genes: WP_010096961.1 and WP_010096962.1

Alternate Carbon and Nitrogen source, Amines and Polyamines Metabolism
1. Betaine-aldehyde dehydrogenase (BETALDHy), EC 1.2.1.8
   Betaine aldehyde + H2O + Nicotinamide adenine dinucleotide phosphate → Glycine betaine + 2 H+ + Nicotinamide adenine dinucleotide phosphate - reduced  (cytosol)
   Genes: WP_010097789.1
2. CHOLINE-SULFATASE-RXN (CHOLSH), EC 3.1.6.6
   H2O + Choline sulfate → Choline + H+ + Sulfate  (cytosol)
   Genes: WP_081472421.1

Starch and sucrose metabolism
1. Beta-glucoside kinase (BGLK)
   ATP + H2O + Cellobiose → ADP + D-Glucose 6-phosphate + D-Glucose + H+  (cytosol)
   Genes: WP_010096107.1
2. Alpha glucosidase (MALT), EC 3.2.1.20
   H2O + Maltose → 2 D-Glucose  (cytosol)
   Genes: WP_010094253.1 or WP_010095307.1

Aromatic Compound degradation
1. Benzaldehyde dehydrogenase (BZDH), EC 1.2.1.29
   H2O + Nicotinamide adenine dinucleotide + Benzaldehyde → 2 H+ + Nicotinamide adenine dinucleotide - reduced + Benzoate  (cytosol)
   Genes: WP_010095623.1
2. VNDH 2 (VNDH_2), EC 1.2.1.64
   H2O + Nicotinamide adenine dinucleotide + 4-Hydroxybenzaldehyde → 4-Hydroxybenzoate + 2 H+ + Nicotinamide adenine dinucleotide - reduced  (cytosol)
   Genes: WP_010095623.1

Cellulose Metabolism
1. Celluase (CELASE2)
   2 H2O + Cellulose (n=6 repeating units) → 3 Cellobiose  (cytosol)

Other Amino Acid Metabolism
1. Choline dehydrogenase (CHOLD), EC 1.1.1.1
   Choline + Nicotinamide adenine dinucleotide → Betaine aldehyde + H+ + Nicotinamide adenine dinucleotide - reduced  (cytosol)
2. D amino acid oxidase (DALAOX), EC 1.4.3.3
   D-Alanine + H2O + O2 → Hydrogen peroxide + Ammonium + Pyruvate  (cytosol)
   Genes: WP_010098926.1

Folate biosynthesis
1. Dihydroneopterin aldolase (DHNPA_1)
   Dihydroneopterin → Glycolaldehyde + 2 Amino 4 hydroxy 6 hydroxymethyl 7 8 dihydropteridine  (cytosol)
   Genes: WP_010094826.1
2. Dihydropteroate synthase (DHPS)
   4-Aminobenzoate + 2 Amino 4 hydroxy 6 hydroxymethyl 7 8 dihydropteridine → Dihydropteroate + H2O  (cytosol)
   Genes: WP_010094829.1

Riboflavin metabolism
1. GTP cyclohydrolase II (GTPCII)
   GTP + 3 H2O → Formate + 2 H+ + Diphosphate + 2 5 Diamino 6 hydroxy 4 5 phosphoribosylamino pyrimidine  (cytosol)
   Genes: WP_010096944.1 or WP_010098399.1
2. Diaminohydroxyphosphoribosylaminopyrimidine deaminase (DHPPDA)
   H+ + H2O + 2 5 Diamino 6 hydroxy 4 5 phosphoribosylamino pyrimidine → 5-Amino-6-(5'-phosphoribosylamino)uracil + Ammonium  (cytosol)
   Genes: WP_010093839.1 or WP_010098401.1

Fatty acid synthesis
1. Fatty acid biosynthesis (n-C20:0) (FASC200ACP)
   3 H+ + Malonyl-[acyl-carrier protein] + 2 Nicotinamide adenine dinucleotide phosphate - reduced + Octadecanoyl-ACP (n-C18:0ACP) → Acyl carrier protein + CO2 + H2O + 2 Nicotinamide adenine dinucleotide phosphate + Eicosanoyl-ACP (n-C20:0)  (cytosol)

Methane metabolism
1. Formate dehydrogenase (FDH), EC 1.2.1.2
   Formate + Nicotinamide adenine dinucleotide → CO2 + Nicotinamide adenine dinucleotide - reduced  (cytosol)
   Genes: WP_010098689.1 and WP_010098690.1

Energy Metabolism
1. Quinon:iron(III) oxidoreductase (FERIRDe)
   2 Fe3+ [extracellular space] + Ubiquinol [cytosol] → 2 Fe2+ [extracellular space] + 2 H+ [extracellular space] + Ubiquinone [cytosol]

One carbon pool by folate
1. Glycine cleavage complex (GCCb), EC 2.1.2.10
   5,6,7,8-Tetrahydrofolate + S Aminomethyldihydrolipoylprotein → 5,10-Methylenetetrahydrofolate + Ammonium + Dihydrolipolprotein  (cytosol)
   Genes: WP_010096963.1

Glyoxylate Metabolism
1. Glycerate kinase (GLYCK), EC 2.7.1.31
   ATP + (R)-Glycerate → 3-Phospho-D-glycerate + ADP + H+  (cytosol)
   Genes: WP_010098513.1

Glycogen Metabolism
1. Glycogen hydrolysis by samylases (GLYCOe)
   1124 H2O + Glycogen (n=1500 repeat units) (glc alpha 1,4/6 glc) → 750 D-Glucose + 375 Maltose  (extracellular space)
   Genes: WP_010093648.1

Calvin cycle/Pentose phosphate pathway
1. Glyoxalase I; Ni-dependent (GLYOX_1), EC 4.4.1.5
   (R)-S-Lactoylglutathione ⇌ Reduced glutathione + Methylglyoxal  (cytosol)

Glutathione metabolism
1. Glutathione peridoxase (GTHPi), EC 1.11.1.9
   2 Reduced glutathione + Hydrogen peroxide → Oxidized glutathione + 2 H2O  (cytosol)
   Genes: WP_010098172.1

Tyrosine metabolism
1. 2-hydroxyhepta-2,4-diene-1,7-dioate isomerase (HHDDI)
   2-Hydroxyhepta-2-4-dienedioate ⇌ 2-Oxohept-3-ene-1,7-dioate  (cytosol)
   Genes: WP_010094295.1 or WP_010095361.1

Terpenoid backbone biosynthesis
1. Hydroxymethylglutaryl-CoA lyase (HMGL), EC 4.1.3.4
   Hydroxymethylglutaryl CoA → Acetoacetate + Acetyl-CoA  (cytosol)
   Genes: WP_010098694.1

Central Metabolism
1. Isobutyryl-CoA mutase (IBTMr), EC 5.4.99.13
   Butanoyl-CoA ⇌ Isobutyryl-CoA  (cytosol)
   Genes: WP_010093161.1 and WP_010093162.1
2. Inositol 2-dehydrogenase (INS2D), EC 1.1.1.18
   Myo-Inositol + Nicotinamide adenine dinucleotide → H+ + Nicotinamide adenine dinucleotide - reduced + 2-Inosose  (cytosol)
   Genes: WP_010094789.1

Channel-type facilitator
1. Potassium transport out via proton antiport (Kt3r)
   Potassium [cytosol] + H+ [extracellular space] → H+ [cytosol] + Potassium [extracellular space]
   Genes: WP_010093259.1 or WP_010094050.1 or WP_010094059.1 or WP_010094140.1 or WP_010094142.1 or WP_029190988.1

1 2 Propanediol Catabolism
1. Methylmalonate-semialdehyde dehydrogenase (propanol) (MMSAD2), EC 1.2.1.87
   Coenzyme A + Nicotinamide adenine dinucleotide + Propanal ⇌ H+ + Nicotinamide adenine dinucleotide - reduced + Propanoyl-CoA  (cytosol)

Nicotinate and nicotinamide metabolism
1. NAPRTase (NAPRT), EC 2.4.2.11
   H+ + Nicotinate + 5-Phospho-alpha-D-ribose 1-diphosphate → Nicotinate D-ribonucleotide + Diphosphate  (cytosol)
   Genes: WP_010096622.1

Biomass and maintenance functions
1. Nucleoside-triphosphatase (ATP) (NTP1), EC 3.6.4.9
   ATP + H2O → ADP + H+ + Phosphate  (cytosol)
   Genes: WP_010094838.1 or WP_010096720.1 or WP_010097063.1
2. ATP maintenance requirement (ATPM), EC 3.6.1.15, 3.6.1.3, 3.6.1.5
   ATP + H2O → ADP + H+ + Phosphate  (cytosol)
   Genes: none (spontaneous)

TCA cycle
1. Pyruvate carboxylase (PC), EC 6.4.1.1
   ATP + Bicarbonate + Pyruvate → ADP + H+ + Oxaloacetate + Phosphate  (cytosol)
   Genes: WP_010095660.1 or WP_010097908.1 or (WP_010095660.1 and WP_010095661.1)
2. Pyruvate dehydrogenase (dihydrolipoamide dehydrogenase) reversible (PDHcr), EC 1.8.1.4
   Nicotinamide adenine dinucleotide + Dihydrolipoamide → H+ + Nicotinamide adenine dinucleotide - reduced + Lipoamide  (cytosol)
   Genes: WP_010096206.1 or WP_010097940.1

Gluconeogenesis
1. Pyruvate dehydrogenase (lipoamide) (PDHa), EC 1.2.4.1
   H+ + Pyruvate + Lipoamide → CO2 + S-Acetyldihydrolipoamide  (cytosol)
2. Pyruvate dehydrogenase (dihydrolipoamide) reversible (PDHbr), EC 2.3.1.12
   Coenzyme A + S-Acetyldihydrolipoamide ⇌ Acetyl-CoA + Dihydrolipoamide  (cytosol)
   Genes: WP_010095660.1

Putative Transporters
1. 3-phenylpropionate transport via proton symport, reversible (PPPNt2r)
   H+ [extracellular space] + Phenylpropanoate [extracellular space] ⇌ H+ [cytosol] + Phenylpropanoate [cytosol]
   Genes: WP_010096118.1

Vitamin B6 metabolism
1. Pyridoxine oxidase (PYDXNO), EC 1.4.3.5
   O2 + Pyridoxine → Hydrogen peroxide + Pyridoxal  (cytosol)
   Genes: WP_010096667.1

Pyridoxine Metabolism
1. Pyridoxal oxidase (PYDXO), EC 1.4.3.5
   2 Hydrogen peroxide + Pyridoxamine → 2 H2O + Ammonium + 0.5 O2 + Pyridoxal  (cytosol)
   Genes: WP_010096667.1

Raffinose Metabolism
1. Raffinose hydrolyzing enzyme (RAFH), EC 3.2.1.26
   H2O + Raffinose → D-Fructose + Melibiose  (cytosol)
   Genes: WP_010095311.1

Pentose and glucuronate interconversions
1. Ribitol transport in via proton symporter (Rbtt2)
   H+ [extracellular space] + Ribitol [extracellular space] → H+ [cytosol] + Ribitol [cytosol]
2. Ribitol dehydrogenase (RBTDG), EC 1.1.1.56
   Nicotinamide adenine dinucleotide + Ribitol ⇌ H+ + Nicotinamide adenine dinucleotide - reduced + D-Ribulose  (cytosol)

Secondary transporters
1. D sorbitol transport in via proton symport (SBTt2)
   H+ [extracellular space] + D-Sorbitol [extracellular space] → H+ [cytosol] + D-Sorbitol [cytosol]

Oxidoreduction of electron transfer metabolites
1. Succinyl-coA reductase (NADPH) (SSCOARy), EC 1.2.1.76
   H+ + Nicotinamide adenine dinucleotide phosphate - reduced + Succinyl-CoA ⇌ Coenzyme A + Nicotinamide adenine dinucleotide phosphate + Succinic semialdehyde  (cytosol)
   Genes: WP_010097247.1

SUC transport
1. Sucrose transport in via ABC transport (SUCRabc)
   ATP [cytosol] + H2O [cytosol] + Sucrose [extracellular space] → ADP [cytosol] + H+ [cytosol] + Phosphate [cytosol] + Sucrose [cytosol]

Cofactor and Prosthetic Group Metabolism
1. Hydrogen peroxide reductase (thioredoxin) (THIORDXi), EC 1.11.1.16
   Hydrogen peroxide + Reduced thioredoxin → 2 H2O + Oxidized thioredoxin  (cytosol)
   Genes: (WP_010097153.1 and WP_010098138.1) or (WP_010097153.1 and WP_010099056.1)

Thiamine metabolism
1. Thiaminase (TMN), EC 3.5.99.2
   H2O + Thiamin → 4-Amino-5-hydroxymethyl-2-methylpyrimidine + 4-Methyl-5-(2-hydroxyethyl)-thiazole + H+  (cytosol)
   Genes: WP_010096587.1

Tryptophan metabolism
1. Tryptophan transaminase (TRPTA), EC 2.6.1.27
   2-Oxoglutarate + L-Tryptophan ⇌ L-Glutamate + Indolepyruvate  (cytosol)
   Genes: WP_010097555.1

Aminosugar metabolism
1. UDP-N-acetyl-D-glucosamine 2-epimerase (Hydrolysis) (UAG2EMA), EC 5.1.3.7
   H2O + UDP-N-acetyl-D-glucosamine → N-Acetyl-D-mannosamine + H+ + UDP  (cytosol)
   Genes: WP_010097579.1 or WP_010099445.1